Listeria monocytogenes La111
============================

Carbohydrate-active enzymes of this genome, by CAZy family (locus or protein name [GenBank protein]).
Taxonomy ID: 1639
Lineage: cellular organisms; Bacteria; Bacillati; Bacillota; Bacilli; Caryophanales; Listeriaceae; Listeria
Glycoside Hydrolases (GH) in 69 proteins; GlycosylTransferases (GT) in 18 proteins; Carbohydrate Esterases (CE) in 4 proteins; Auxiliary Activitys (AA) in 1 proteins; Carbohydrate-Binding Modules (CBM) in 9 proteins

GH1
  BN418_0853 [CCQ20085.1]
  BN418_0020 [CCQ19322.1]
  BN418_0294 [CCQ19567.1]
  BN418_3286 [CCQ22340.1]
  BN418_0305 (fragment) [CCQ19577.1]
  BN418_0306 (fragment) [CCQ19578.1]
  BN418_0341 (fragment) [CCQ19612.1]
  BN418_0342 (fragment) [CCQ19613.1]
  BN418_0352 (fragment) [CCQ19622.1]
  BN418_0353 (fragment) [CCQ19623.1]
  BN418_0421 (fragment) [CCQ19686.1]
  BN418_0422 (fragment) [CCQ19687.1]
  BN418_0661 (fragment) [CCQ19910.1]
  BN418_0662 (fragment) [CCQ19911.1]
  BN418_0663 (fragment) [CCQ19912.1]
  BN418_1115 (fragment) [CCQ20326.1]
GH3
  BN418_2067 (fragment) [CCQ21222.1]
  BN418_2068 (fragment) [CCQ21223.1]
  BN418_3297 [CCQ22349.1]
GH4
  BN418_0595 (fragment) [CCQ19847.1]
  BN418_0596 (fragment) [CCQ19848.1]
  BN418_0614 (fragment) [CCQ19865.1]
  BN418_0613 (fragment) [CCQ19864.1]
GH13
  BN418_3236 [CCQ22293.1]
  BN418_3368 [CCQ22416.1]
  BN418_0193 [CCQ19485.1]
  BN418_1038 (fragment) [CCQ20257.1]
  BN418_1039 (fragment) [CCQ20258.1]
  BN418_1487 [CCQ20678.1]
GH18
  BN418_2264 [CCQ21410.1]
GH18+CBM5
  BN418_0107 [CCQ19404.1]
GH23
  BN418_0831 [CCQ20066.1]
GH31
  BN418_0192 [CCQ19484.1]
  BN418_0189 (fragment) [CCQ19481.1]
  BN418_0191 (fragment) [CCQ19483.1]
  BN418_0190 (fragment) [CCQ19482.1]
GH31+CBM35
  BN418_2894 (fragment) [CCQ21976.1]
GH31+CBM35+CBM35+CBM61
  BN418_2892 (fragment) [CCQ21974.1]
GH38
  BN418_0455 (fragment) [CCQ19719.1]
  BN418_2417 (fragment) [CCQ21561.1]
  BN418_2419 (fragment) [CCQ21563.1]
  BN418_2422 (fragment) [CCQ21565.1]
  BN418_3235 [CCQ22292.1]
  BN418_0453 (fragment) [CCQ19717.1]
  BN418_0454 (fragment) [CCQ19718.1]
  BN418_0456 (fragment) [CCQ19720.1]
  BN418_0491 (fragment) [CCQ19752.1]
  BN418_0492 (fragment) [CCQ19753.1]
  BN418_2418 (fragment) [CCQ21562.1]
GH65
  BN418_2552 [CCQ21684.1]
  BN418_3358 (fragment) [CCQ22406.1]
  BN418_3359 (fragment) [CCQ22407.1]
GH73
  BN418_1431 [CCQ20626.1]
  BN418_1294 [CCQ20497.1]
  BN418_1430 [CCQ20625.1]
  BN418_2653 [CCQ21772.1]
GH76
  BN418_0889 (fragment) [CCQ20119.1]
  BN418_0890 (short fragment) [CCQ20120.1]
GH94
  BN418_2063 [CCQ21218.1]
GH125
  BN418_0885 (fragment) [CCQ20115.1]
  BN418_0883 (fragment) [CCQ20113.1]
  BN418_0884 (fragment) [CCQ20114.1]
  BN418_2415 (fragment) [CCQ21559.1]
  BN418_2416 (fragment) [CCQ21560.1]
GH126
  BN418_2296 (fragment) [CCQ21441.1]
GH130
  BN418_1041 [CCQ20260.1]
GH140
  BN418_1249 [CCQ20453.1]
GH170
  BN418_2051 [CCQ21206.1]
GT2
  BN418_1308 [CCQ20511.1]
  BN418_0568 [CCQ19820.1]
  BN418_0796 [CCQ20033.1]
  BN418_3017 [CCQ22096.1]
  BN418_1298 [CCQ20501.1]
  BN418_1309 [CCQ20512.1]
  BN418_1135 [CCQ20346.1]
  BN418_0605 [CCQ19856.1]
GT4
  BN418_3021 [CCQ22100.1]
  BN418_3022 [CCQ22101.1]
GT26
  BN418_2981 [CCQ22061.1]
GT28
  BN418_2449 [CCQ21591.1]
GT51
  BN418_2274 [CCQ21419.1]
GT108
  BN418_1040 (fragment) [CCQ20259.1]
GT119
  BN418_1289 [CCQ20492.1]
  BN418_3173 [CCQ22237.1]
  BN418_2874 [CCQ21957.1]
  BN418_2875 [CCQ21958.1]
CE4
  BN418_0474 [CCQ19736.1]
CE9
  BN418_2538 [CCQ21670.1]
  BN418_1161 (fragment) [CCQ20367.1]
  BN418_1162 (fragment) [CCQ20368.1]
AA10+CBM5+CBM5
  BN418_2920 [CCQ22000.1]
CBM34+GH13
  BN418_2559 [CCQ21691.1]
CBM50+CBM50
  BN418_2982 [CCQ22062.1]
  BN418_0673 [CCQ19922.1]
CBM61
  BN418_2891 (short fragment) [CCQ21973.1]